L-proline degradation into L-glutamate in Paraurantiacibacter namhicola

Class: Amino-acid degradation. Proteins placed by automatic annotation (unreviewed entries).

Sub-pathway: L-glutamate from L-proline
Step 2 of 2: L-glutamate gamma-semialdehyde dehydrogenase (EC 1.2.1.88); proline dehydrogenase (EC 1.5.5.2). Genes: putA (A6F65_00708, A0A1C7D6D4)
  L-glutamate 5-semialdehyde + NAD(+) + H2O = L-glutamate + NADH + 2 H(+) [RHEA:30235]
  L-proline + a quinone = (S)-1-pyrroline-5-carboxylate + a quinol + H(+) [RHEA:23784]
